# Endocytosis - Aricia agestis (brown argus)
KEGG pathway aage04144
Organism: Aricia agestis (brown argus) (Eukaryotes > Animals > Insects > Lepidoptera)
The steps and any description are KEGG's general ones. This genome's genes are matched to them by orthology.
Class: Cellular Processes > Transport and catabolism

Endocytosis is a mechanism for cells to remove ligands, nutrients, and plasma membrane (PM) proteins, and lipids from the cell surface, bringing them into the cell interior. Transmembrane proteins entering through clathrin-dependent endocytosis (CDE) have sequences in their cytoplasmic domains that bind to the APs (adaptor-related protein complexes) and enable their rapid removal from the PM. In addition to APs and clathrin, there are numerous accessory proteins including dynamin. Depending on the various proteins that enter the endosome membrane, these cargoes are sorted to distinct destinations. Some cargoes, such as nutrient receptors, are recycled back to the PM. Ubiquitylated membrane proteins, such as activated growth-factor receptors, are sorted into intraluminal vesicles and eventually end up in the lysosome lumen via multivesicular endosomes (MVEs). There are distinct mechanisms of clathrin-independent endocytosis (CIE) depending upon the cargo and the cell type.

[Interactions and regulation (reference wiring, genes placed by orthology)]
* babo phosphorylates Smox.
* The complex of EndoA + Cbl binds Egfr.
* The complex of lqf + Eps-15 binds Egfr.
* Cbl group (Cbl, Nedd4, elgi, Smurf, Su(dx), 121733855 [MDM2], 121728824 [TRAF6], 121732683 [SMURF]) ubiquitinates Egfr.
* Src64B phosphorylates 121730642 [CAV3].
* Vps45 binds Rbsn-5.
* Rbsn-5 binds Past1.
* Past1 binds Rip11.
* Rip11 binds Rab11.
* Vps60 binds Vps4.
* Vps4 binds Vta1.
* 121725670 [CHMP7] binds shrb.
* shrb binds ALiX.
* Chmp1 binds the complex of Vps4 + Vta1 and Vps2/CHMP2B.
* Hrs binds Stam.
* Mvb12 binds ALiX.

[Genes]
* Arf51F (121730106): ADP-ribosylation factor 6 [K07941]
* 121740070: phosphatidylinositol 4-phosphate 5-kinase type-1 gamma-like isoform X1 [K00889; EC 2.7.1.68]
* Pld (121729125): phospholipase D2 isoform X1 [K01115; EC 3.1.4.4]
* shi (121729934): dynamin isoform X1 [K01528; EC 3.6.5.5]
* Chc (121728032): clathrin heavy chain isoform X1 [K04646]
* AP-2alpha (121732948): AP-2 complex subunit alpha [K11824]
* AP-2mu (121733364): AP-2 complex subunit mu [K11826]
* AP-2sigma (121726011): AP-2 complex subunit sigma [K11827]
* babo (121739075): activin receptor type-1C isoform X1 [K04674; EC 2.7.11.30]
* Smox (121740017): mothers against decapentaplegic homolog 3 [K23605]
* Egfr (121738399): epidermal growth factor receptor isoform X1 [K04361; EC 2.7.10.1]
* Cbl (121738099): E3 ubiquitin-protein ligase CBL-B-B isoform X1 [K04707; EC 2.3.2.27]
* EndoA (121734381): endophilin-A isoform X1 [K11247]
* Amph (121726822): myc box-dependent-interacting protein 1 isoform X1 [K12562]
* lqf (121732622): epsin-1 isoform X1 [K12471]
* Eps-15 (121736910): epidermal growth factor receptor substrate 15-like 1 isoform X1 [K12472]
* Nedd4 (121737068): E3 ubiquitin-protein ligase Nedd-4 [K10591; EC 2.3.2.26]
* 121733855: E3 ubiquitin-protein ligase Mdm2-like isoform X1 [K06643; EC 2.3.2.27]
* 121728824: TNF receptor-associated factor 6-like [K03175; EC 2.3.2.27]
* elgi (121731396): E3 ubiquitin-protein ligase NRDP1 isoform X1 [K11981; EC 2.3.2.27]
* Smurf (121732680): E3 ubiquitin-protein ligase SMURF2-like [K04678; EC 2.3.2.26]
* 121732683: E3 ubiquitin-protein ligase Smurf1-like [K04678; EC 2.3.2.26]
* Su(dx) (121726682): E3 ubiquitin-protein ligase Su(dx) isoform X1 [K05633; EC 2.3.2.26]
* Dab (121737152): protein disabled isoform X1 [K12475]
* Gprk1 (121733371): G protein-coupled receptor kinase 1 [K00910; EC 2.7.11.15]
* Gprk2 (121737650): G protein-coupled receptor kinase 2 isoform X1 [K08291; EC 2.7.11.16]
* 121729648: arrestin homolog isoform X1 [K04439]
* krz (121730555): arrestin red cell [K04439]
* 121729254: neural Wiskott-Aldrich syndrome protein-like [K23612]
* Arp2 (121738218): actin-related protein 2 isoform X1 [K17260]
* Arp3 (121737245): actin-related protein 3 [K18584]
* Arpc1 (121739426): actin-related protein 2/3 complex subunit 1A-A [K05757]
* Arpc2 (121735579): actin-related protein 2/3 complex subunit 2 [K05758]
* Arpc3A (121727897): actin-related protein 2/3 complex subunit 3 [K05756]
* Arpc4 (121728034): actin-related protein 2/3 complex subunit 4 [K05755]
* Arpc5 (121733041): actin-related protein 2/3 complex subunit 5-B [K05754]
* Hsc70-4 (121726891): heat shock 70 kDa protein cognate 4 [K03283]
* 121730888: heat shock protein 68-like [K03283]
* 121730890: major heat shock 70 kDa protein Ba-like [K03283]
* 121730909: heat shock protein 68-like [K03283]
* 121736679: major heat shock 70 kDa protein Ab-like [K03283]
* 121736826: heat shock protein 68-like [K03283]
* SWIP (121739635): WASH complex subunit 4 [K18465]
* Strump (121739201): WASH complex subunit 5 [K18464]
* wash (121732830): WASH complex subunit 1 isoform X1 [K18461]
* CCDC53 (121739050): WASH complex subunit 3 [K18463]
* cpa (121737278): F-actin-capping protein subunit alpha [K10364]
* cpb (121735324): F-actin-capping protein subunit beta [K10365]
* Vps29 (121727733): vacuolar protein sorting-associated protein 29 [K18467]
* Vps26 (121737937): vacuolar protein sorting-associated protein 26B-like [K18466]
* Vps35 (121726002): vacuolar protein sorting-associated protein 35 [K18468]
* Snx3 (121733672): sorting nexin-12 [K17918]
* Usp8 (121735891): ubiquitin carboxyl-terminal hydrolase 8 isoform X1 [K11839; EC 3.4.19.12]
* 121727176: STAM-binding protein-like A [K11866; EC 3.4.19.12]
* Rab7 (121729543): ras-related protein Rab-7a [K07897; EC 3.6.5.2]
* Hrs (121732249): hepatocyte growth factor-regulated tyrosine kinase substrate isoform X1 [K12182]
* Stam (121728756): signal transducing adapter molecule 1 isoform X1 [K04705]
* TSG101 (121737223): tumor susceptibility gene 101 protein [K12183]
* Mvb12 (121729403): uncharacterized protein LOC121729403 isoform X1 [K12186]
* Vps28 (121728896): vacuolar protein sorting-associated protein 28 homolog [K12184]
* Vsp37A (121726958): vacuolar protein sorting-associated protein 37A [K12185]
* Vps37B (121727712): vacuolar protein sorting-associated protein 37B [K12185]
* lsn (121726305): vacuolar-sorting protein SNF8 [K12188]
* Vps36 (121728537): vacuolar protein-sorting-associated protein 36 [K12190]
* Vps20 (121732332): charged multivesicular body protein 6-A [K12195]
* shrb (121727769): charged multivesicular body protein 4c [K12194]
* Vps24 (121737765): charged multivesicular body protein 3 [K12193]
* Vps2 (121726206): charged multivesicular body protein 2a [K12191]
* CHMP2B (121732937): charged multivesicular body protein 2b [K12192]
* 121725670: charged multivesicular body protein 7 isoform X1 [K15053]
* Vps4 (121725228): vacuolar protein sorting-associated protein 4 [K12196]
* Vta1 (121730849): vacuolar protein sorting-associated protein VTA1 homolog [K12199]
* Chmp1 (121730835): charged multivesicular body protein 1b [K12197]
* Vps60 (121726928): charged multivesicular body protein 5 [K12198]
* Ist1 (121731266): IST1 homolog isoform X1 [K19476]
* ALiX (121725784): programmed cell death 6-interacting protein isoform X1 [K12200]
* 121737339: maspardin-like [K19367]
* Snx1 (121736996): sorting nexin-2 [K17917]
* Snx6 (121726750): sorting nexin-32 isoform X1 [K17920]
* Src64B (121738792): tyrosine-protein kinase Src64B isoform X1 [K05704; EC 2.7.10.2]
* Rho1 (121737064): ras-like GTP-binding protein Rho1 isoform X1 [K04513]
* 121730642: caveolin-3-like [K12959]
* Rab5 (121732302): ras-related protein Rab-5B [K07888]
* Rbpn-5 (121733080): rab GTPase-binding effector protein 1 isoform X1 [K12480]
* Rbsn-5 (121731497): rabenosyn-5 [K12481]
* 121725772: RUN and FYVE domain-containing protein 2 isoform X1 [K12482]
* Past1 (121735732): EH domain-containing protein 3 [K12483]
* Vps45 (121728340): vacuolar protein sorting-associated protein 45 [K12479]
* 121727282: sorting nexin-4-like [K17919]
* Rab10 (121738821): ras-related protein Rab-10 [K07903]
* Rab8 (121726348): ras-related protein Rab-8A isoform X1 [K07901]
* Rab35 (121727907): ras-related protein Rab-35 [K07876]
* Rab11 (121740290): ras-related protein Rab-11A [K07904]
* Rip11 (121730323): rab11 family-interacting protein 2 [K12484]
* Khc (121732143): kinesin heavy chain isoform X1 [K10396; EC 5.6.1.3]
* 121739192: rab11 family-interacting protein 4-like isoform X1 [K12485]
* 121738330: uncharacterized protein LOC121738330 [K12485]
* baz (121731795): partitioning defective 3 homolog isoform X1 [K04237]
* par-6 (121728635): partitioning defective protein 6 [K06093]
* aPKC (121735320): atypical protein kinase C isoform X1 [K06069; EC 2.7.11.13]
* Cdc42 (121738987): cdc42 homolog [K04393]
* 121733821: stromal membrane-associated protein 1 [K12486]
* Git (121731882): ARF GTPase-activating protein GIT2 [K12487]
* Asap (121730784): arfGAP with SH3 domain, ANK repeat and PH domain-containing protein isoform X1 [K12488]
* CenB1A (121732917): arf-GAP with coiled-coil, ANK repeat and PH domain-containing protein 2 isoform X1 [K12489]
* CenG1A (121726977): centaurin-gamma-1A isoform X1 [K12491]
* ArfGAP1 (121738465): ADP-ribosylation factor GTPase-activating protein 1 isoform X1 [K12492]
* ArfGAP3 (121726345): ADP-ribosylation factor GTPase-activating protein AGD10 isoform X1 [K12493]
* Efa6 (121727321): PH and SEC7 domain-containing protein isoform X1 [K12494]
* siz (121736812): IQ motif and SEC7 domain-containing protein 1 isoform X1 [K12495]
* step (121732652): cytohesin-1 isoform X1 [K18441]
* Sec71 (121739425): brefeldin A-inhibited guanine nucleotide-exchange protein 1 isoform X1 [K18442]
* garz (121735225): Golgi-specific brefeldin A-resistance guanine nucleotide exchange factor 1 [K18443]
* Arf79F (121732960): ADP-ribosylation factor 1 [K07937]
* Arf102F (121735156): ADP-ribosylation factor 2 [K07939]
